Gut microbiome atlas model msp_0632: Phenylalanine metabolism
Organism: unclassified Ruminococcaceae (metagenomic species pangenome msp_0632)
4 reactions.
The model file names no subsystems; reactions are grouped by the subsystem or pathway that their identifiers have in BiGG, VMH, KEGG or MetaCyc, so a group may be only a fragment of its pathway.

reaction | equation | compartment | EC | gene rule | PMID
rxn00171: acetaldehyde:NAD+ oxidoreductase (CoA-acetylating) | NAD + CoA + Acetaldehyde -> NADH + Acetyl-CoA + H+ | cytosol | 1.2.1.10 | - | -
rxn00493: L-Phenylalanine:2-oxoglutarate aminotransferase | 2-Oxoglutarate + L-Phenylalanine <-> L-Glutamate + Phenylpyruvate | cytosol | 2.6.1.1, 2.6.1.1, 2.6.1.9, 2.6.1.5, 2.6.1.57, 2.6.1.58, 2.6.1.9 | - | -
rxn01037: N-Benzoylglycine amidohydrolase | H2O + Hippurate <-> Glycine + Benzoate | cytosol | 3.5.1.32 | - | -
rxn01610: Phenylpropanoate:NAD+ delta2-oxidoreductase | NADH + H+ + (E)-Cinnamate -> NAD + Phenylpropanoate | cytosol | 1.3.1.31 | - | -